Organism: Copranaerobaculum intestinale. Proteins placed by automatic annotation (unreviewed entries).

Member: UDP-glucose 4-epimerase (EC 5.1.3.2). Genes: galE (GSF08_05965, A0A6N8U5J4)
  UDP-alpha-D-glucose = UDP-alpha-D-galactose [RHEA:22168]

Pathway: galactose metabolism (carbohydrate metabolism) in Copranaerobaculum intestinale.
